Organism: Dethiosulfovibrio peptidovorans DSM 11002. Proteins placed by automatic annotation (unreviewed entries).

Sub-pathway: AMP from ADP
Step 1 of 1: adenylate kinase (EC 2.7.4.3). Genes: adk (Dpep_1957, D2Z934)
  AMP + ATP = 2 ADP [RHEA:12973]

Pathway: AMP biosynthesis via salvage pathway (purine metabolism) in Dethiosulfovibrio peptidovorans DSM 11002.
